Organism: Francisella tularensis subsp. tularensis SCHU S4. Proteins placed by automatic annotation (unreviewed entries).

Other members. Genes: lplA (FTT_0690c, Q5NGY6)

Pathway: protein lipoylation via exogenous pathway (protein modification) in Francisella tularensis subsp. tularensis SCHU S4.
